Ubiquinone biosynthesis in Mucuna pruriens

Class: Cofactor biosynthesis. Proteins placed by automatic annotation (unreviewed entries).

Member: 2-methoxy-6-polyprenyl-1,4-benzoquinol methylase (EC 2.1.1.201). Genes: COQ5 (CR513_11384, A0A371HPX4)
  a 2-methoxy-6-(all-trans-polyprenyl)benzene-1,4-diol + S-adenosyl-L-methionine = a 5-methoxy-2-methyl-3-(all-trans-polyprenyl)benzene-1,4-diol + S-adenosyl-L-homocysteine + H(+) [RHEA:28286]
Other members. Genes: Coq9 (CR513_57054, A0A371EEB4)
